A KEGG organism pathway
Organism: Sphingomonas changnyeongensis (Prokaryotes > Bacteria > Alphaproteobacteria > Sphingomonas)
Genes are placed on KEGG's reference pathway by orthology. The organism may not use every step.

[Reaction sequence 1]
Step 1: L-Tyrosine <=> 3-(4-Hydroxyphenyl)pyruvate. L-Tyrosine + 2-Oxoglutarate <=> 3-(4-Hydroxyphenyl)pyruvate + L-Glutamate (R00734, EC 2.6.1.1, 2.6.1.9). Catalysed by aspartate aminotransferase: GVO57_01300; histidinol-phosphate aminotransferase: GVO57_06805.
Step 2: 3-(4-Hydroxyphenyl)pyruvate => Homogentisate. 3-(4-Hydroxyphenyl)pyruvate + Oxygen <=> Homogentisate + CO2 (R02521, EC 1.13.11.27). Catalysed by 4-hydroxyphenylpyruvate dioxygenase: hppD (GVO57_02240).
Step 3: Homogentisate => 4-Maleylacetoacetate. Homogentisate + Oxygen <=> 4-Maleylacetoacetate (R02519, EC 1.13.11.5). Catalysed by homogentisate 1,2-dioxygenase: GVO57_02245.
Step 4: 4-Maleylacetoacetate <=> 4-Fumarylacetoacetate (R03181, EC 5.2.1.2). Catalysed by maleylacetoacetate isomerase: maiA (GVO57_01845).
Step 5: 4-Fumarylacetoacetate => Acetoacetate + Fumarate. Acetoacetate + Fumarate <=> 4-Fumarylacetoacetate + H2O (R01364, EC 3.7.1.2). Catalysed by fumarylacetoacetate (FAA) hydrolase: GVO57_02250.

[Further reactions]
  Succinate semialdehyde => Succinate. Succinate semialdehyde + NAD+ + H2O <=> Succinate + NADH + H+ (R00713, EC 1.2.1.16). Catalysed by succinate-semialdehyde dehydrogenase / glutarate-semialdehyde dehydrogenase: GVO57_13110, GVO57_13465.
  Succinate semialdehyde => Succinate. Succinate semialdehyde + NADP+ + H2O <=> Succinate + NADPH + H+ (R00714, EC 1.2.1.16, 1.2.1.79). Catalysed by succinate-semialdehyde dehydrogenase / glutarate-semialdehyde dehydrogenase: GVO57_13110, GVO57_13465.
  3,4-Dihydroxyphenylethyleneglycol <=> 3,4-Dihydroxymandelaldehyde. 3,4-Dihydroxyphenylethyleneglycol + NAD+ <=> 3,4-Dihydroxymandelaldehyde + NADH + H+ (R04880, EC 1.1.1.1). Catalysed by S-(hydroxymethyl)glutathione dehydrogenase / alcohol dehydrogenase: GVO57_04275, GVO57_12250; alcohol dehydrogenase, propanol-preferring: adhP (GVO57_02055).

Name of this pathway: Tyrosine metabolism - Sphingomonas changnyeongensis
KEGG pathway schy00350
Class: Metabolism > Amino acid metabolism
